NADP biosynthesis

Organism: Sphagnum fallax
Source: SfallaxCyc enzyme list, placed on PMN pathways by enzyme name (computationally predicted pathway/genome database)

Reaction steps:
1. NAD+ + ATP => H+ + NADP+ + ADP (EC 2.7.1, 2.7.1.23; NAD-KIN-RXN)
   enzyme: NAD kinase, encoded by Sphfalx13G002500, Sphfalx13G071300, Sphfalx04G105800

Genes (3): Sphfalx13G002500, Sphfalx13G071300, Sphfalx04G105800

Identifier: PWY-8148
Pathway class: NAD Metabolism
Linked pathways: NAD+ -> NAD Biosynthesis
Evidence in the reference record: experimental
